Organism: Sinosporangium album. Proteins placed by automatic annotation (unreviewed entries).

Member: phosphogluconate dehydratase (EC 4.2.1.12). Genes: edd (SAMN05421505_11925, A0A1G8DWQ6)
  6-phospho-D-gluconate = 2-dehydro-3-deoxy-6-phospho-D-gluconate + H2O [RHEA:17277]

Pathway: Entner-Doudoroff pathway (carbohydrate metabolism) in Sinosporangium album.
